A KEGG organism pathway
Organism: Coenobita brevimanus (land hermit crab)
Derived from the reference map by orthology, which does not show that the pathway is active here.
Only part of this genome's gene assignments is listed here.

Reactions:
  5'-Phosphoribosyl-N-formylglycinamide => 2-(Formamido)-N1-(5'-phosphoribosyl)acetamidine. ATP + 5'-Phosphoribosyl-N-formylglycinamide + L-Glutamine + H2O <=> ADP + Orthophosphate + 2-(Formamido)-N1-(5'-phosphoribosyl)acetamidine + L-Glutamate (R04463, EC 6.3.5.3). Catalysed by phosphoribosylformylglycinamidine synthase: Pfas (145396052).
  IMP => Inosine. IMP + H2O <=> Inosine + Orthophosphate (R01126, EC 3.1.3.5). Catalysed by 5'-nucleotidase: 145394037, Nt5b (145399227).
  AMP => Adenosine. AMP + H2O <=> Adenosine + Orthophosphate (R00183, EC 3.1.3.5). Catalysed by 5'-nucleotidase: 145394037, Nt5b.
  Allantoate <=> Urea. Allantoate + H2O <=> (S)-Ureidoglycolate + Urea (R02422, EC 3.5.3.4). Catalysed by allantoicase: 145402279.
  IMP => N6-(1,2-Dicarboxyethyl)-AMP. GTP + IMP + L-Aspartate <=> GDP + Orthophosphate + N6-(1,2-Dicarboxyethyl)-AMP (R01135, EC 6.3.4.4). Catalysed by adenylosuccinate synthase: Adss (145408243).
  Xanthosine 5'-phosphate => GMP. ATP + Xanthosine 5'-phosphate + Ammonia <=> AMP + Diphosphate + GMP (R01230, EC 6.3.5.2). Catalysed by GMP synthase (glutamine-hydrolysing): bur (145399513).
  Xanthosine 5'-phosphate => GMP. ATP + Xanthosine 5'-phosphate + L-Glutamine + H2O <=> AMP + Diphosphate + GMP + L-Glutamate (R01231, EC 6.3.5.2). Catalysed by GMP synthase (glutamine-hydrolysing): bur.
  GMP => Guanosine. GMP + H2O <=> Guanosine + Orthophosphate (R01227, EC 3.1.3.5). Catalysed by 5'-nucleotidase: 145394037, Nt5b.
  D-Ribose 5-phosphate => 5-Phospho-alpha-D-ribose 1-diphosphate. ATP + D-Ribose 5-phosphate <=> AMP + 5-Phospho-alpha-D-ribose 1-diphosphate (R01049, EC 2.7.6.1). Catalysed by ribose-phosphate pyrophosphokinase: Prps (145411890).
  Hypoxanthine => IMP. IMP + Diphosphate <=> Hypoxanthine + 5-Phospho-alpha-D-ribose 1-diphosphate (R01132, EC 2.4.2.8). Catalysed by hypoxanthine phosphoribosyltransferase: 145396583.
  dAMP <=> Deoxyadenosine. dAMP + H2O <=> Deoxyadenosine + Orthophosphate (R02088, EC 3.1.3.5). Catalysed by 5'-nucleotidase: 145394037, Nt5b.
  Adenosine <=> AMP. ATP + Adenosine <=> ADP + AMP (R00185, EC 2.7.1.20). Catalysed by adenosine kinase: Adk2 (145417443).
  Xanthine => Xanthosine 5'-phosphate. Xanthosine 5'-phosphate + Diphosphate <=> Xanthine + 5-Phospho-alpha-D-ribose 1-diphosphate (R02142, EC 2.4.2.8). Catalysed by hypoxanthine phosphoribosyltransferase: 145396583.
  Xanthosine 5'-phosphate => Xanthosine. Xanthosine 5'-phosphate + H2O <=> Xanthosine + Orthophosphate (R02719, EC 3.1.3.5). Catalysed by 5'-nucleotidase: 145394037, Nt5b.
  3',5'-Cyclic AMP => AMP. 3',5'-Cyclic AMP + H2O <=> AMP (R00191, EC 3.1.4.17, 3.1.4.53). Catalysed by cAMP-specific phosphodiesterase 4: dnc (145412129); calcium/calmodulin-dependent 3',5'-cyclic nucleotide phosphodiesterase: 145396455.
  GMP => IMP. IMP + Ammonia + NADP+ <=> GMP + NADPH + H+ (R01134, EC 1.7.1.7). Catalysed by GMP reductase: 145410060.
  Guanine => GMP. GMP + Diphosphate <=> Guanine + 5-Phospho-alpha-D-ribose 1-diphosphate (R01229, EC 2.4.2.8). Catalysed by hypoxanthine phosphoribosyltransferase: 145396583.
  dGMP <=> Deoxyguanosine. dGMP + H2O <=> Deoxyguanosine + Orthophosphate (R01968, EC 3.1.3.5). Catalysed by 5'-nucleotidase: 145394037, Nt5b.
  3',5'-Cyclic GMP => GMP. 3',5'-Cyclic GMP + H2O <=> GMP (R01234, EC 3.1.4.17). Catalysed by calcium/calmodulin-dependent 3',5'-cyclic nucleotide phosphodiesterase: 145396455; retinal rod rhodopsin-sensitive cGMP 3',5'-cyclic phosphodiesterase subunit delta: PrBP (145403798).
  alpha-D-Ribose 1-phosphate <=> D-Ribose 5-phosphate (R01057, EC 5.4.2.2). Catalysed by phosphoglucomutase: Pgm1 (145393859).

Name of this pathway: Purine metabolism - Coenobita brevimanus (land hermit crab)
KEGG pathway cbrm00230
Class: Metabolism > Nucleotide metabolism

Modules complete in this genome:
  De novo purine biosynthesis, PRPP + glutamine => IMP (M00048)
  Adenine ribonucleotide biosynthesis, IMP => ADP,ATP (M00049)
  PRPP biosynthesis, ribose-5P => PRPP (M00005)
  Purine degradation, xanthine => urea (M00546)
